L-serine biosynthesis in Cyprinodon variegatus

Class: Amino-acid biosynthesis. Proteins placed by automatic annotation (unreviewed entries).

Sub-pathway: L-serine from 3-phospho-D-glycerate
Step 1 of 3: phosphoglycerate dehydrogenase (EC 1.1.1.95). Genes: ENSCVAG00000021513.1 (A0A3Q2EJ64)
  (2R)-3-phosphoglycerate + NAD(+) = 3-phosphooxypyruvate + NADH + H(+) [RHEA:12641]
Step 2 of 3: phosphoserine transaminase (EC 2.6.1.52). Genes: ENSCVAG00000012469.1 (A0A3Q2CWW5)
  O-phospho-L-serine + 2-oxoglutarate = 3-phosphooxypyruvate + L-glutamate [RHEA:14329]
  4-(phosphooxy)-L-threonine + 2-oxoglutarate = (R)-3-hydroxy-2-oxo-4-phosphooxybutanoate + L-glutamate [RHEA:16573]
Step 3 of 3: phosphoserine phosphatase (EC 3.1.3.3). Genes: ENSCVAG00000007914.1 (A0A3Q2CM41)
  O-phospho-D-serine + H2O = D-serine + phosphate [RHEA:24873]
  O-phospho-L-serine + H2O = L-serine + phosphate [RHEA:21208]
